Organism: Glomus cerebriforme. Proteins placed by automatic annotation (unreviewed entries).

Other members. Genes: C1645_775781 (A0A397SQX4)

Pathway: GDP-L-fucose biosynthesis via de novo pathway (nucleotide-sugar biosynthesis) in Glomus cerebriforme.
